EMBL GEMs Lactobacillus perolens DSM 12744: Glycerophospholipid metabolism
Organism: Lactobacillus perolens DSM 12744
94 reactions and 12 genes.
The model file names no subsystems; reactions are grouped by the subsystem or pathway that their identifiers have in BiGG, VMH, KEGG or MetaCyc, so a group may be only a fragment of its pathway.

- Dodecanoyl-ACP (n-C12:0ACP) + H+ + Phosphate -> Acyl carrier protein + Dodecanoly-phosphate (n-C12:0) in the cytosol. Acyl-(acyl carrier protein):phosphate acyltransferase (C12:0), encoded by WP_057819840.1.
- Dodecanoly-phosphate (n-C12:0) + Glycerol 3-phosphate -> 1-dodecanoyl-sn-glycerol 3-phosphate + H+ + Phosphate in the cytosol. Acyl-phosphate:glycerol-3-phosphate acyltransferase (C12:0), encoded by WP_057818410.1 or WP_083487462.1.
- 1-dodecanoyl-sn-glycerol 3-phosphate + Dodecanoyl-ACP (n-C12:0ACP) -> Acyl carrier protein + 1,2-didodecanoyl-sn-glycerol 3-phosphate in the cytosol. 1-tetradecanoyl-sn-glycerol 3-phosphate O-acyltransferase (n-C12:0) (EC 2.3.1.51), no gene assigned.
- CTP + H+ + 1,2-didodecanoyl-sn-glycerol 3-phosphate -> CDP-1,2-didodecanoylglycerol + Diphosphate in the cytosol. CDP-diacylglycerol synthetase (n-C12:0) (EC 2.7.7.41), encoded by WP_057817011.1.
- CDP-1,2-didodecanoylglycerol + Glycerol 3-phosphate -> CMP + H+ + Phosphatidylglycerophosphate (didodecanoyl, n-C12:0) in the cytosol. Phosphatidylglycerol synthase (n-C12:0) (EC 2.7.8.5), encoded by WP_057822485.1.
- H2O + Phosphatidylglycerophosphate (didodecanoyl, n-C12:0) -> Phosphatidylglycerol (didodecanoyl, n-C12:0) + Phosphate in the cytosol. Phosphatidylglycerol phosphate phosphatase (n-C14:0) (EC 3.1.3.27), no gene assigned.
- CDP-1,2-didodecanoylglycerol + L-Serine -> CMP + H+ + Phosphatidylserine (didodecanoyl, n-C12:0) in the cytosol. Phosphatidylserine syntase (n-C12:0) (EC 2.7.8.8), no gene assigned.
- H+ + Phosphatidylserine (didodecanoyl, n-C12:0) -> CO2 + Phosphatidylethanolamine (didodecanoyl, n-C12:0) in the cytosol. Phosphatidylserine decarboxylase (n-C12:0) (EC 4.1.1.65), no gene assigned.
- H+ + Myristoyl-ACP (n-C14:0ACP) + Phosphate -> Acyl carrier protein + Tetradecanoyl-phosphate (n-C14:0) in the cytosol. Acyl-(acyl carrier protein):phosphate acyltransferase (C14:0), encoded by WP_057819840.1.
- Glycerol 3-phosphate + Tetradecanoyl-phosphate (n-C14:0) -> 1-tetradecanoyl-sn-glycerol 3-phosphate + H+ + Phosphate in the cytosol. Acyl-phosphate:glycerol-3-phosphate acyltransferase (C14:0), encoded by WP_057818410.1 or WP_083487462.1.
- 1-tetradecanoyl-sn-glycerol 3-phosphate + Myristoyl-ACP (n-C14:0ACP) -> Acyl carrier protein + 1,2-ditetradecanoyl-sn-glycerol 3-phosphate in the cytosol. 1-tetradecanoyl-sn-glycerol 3-phosphate O-acyltransferase (n-C14:0) (EC 2.3.1.51), no gene assigned.
- CTP + H+ + 1,2-ditetradecanoyl-sn-glycerol 3-phosphate -> CDP-1,2-ditetradecanoylglycerol + Diphosphate in the cytosol. CDP-diacylglycerol synthetase (n-C14:0) (EC 2.7.7.41), encoded by WP_057817011.1.
- CDP-1,2-ditetradecanoylglycerol + Glycerol 3-phosphate -> CMP + H+ + Phosphatidylglycerophosphate (ditetradecanoyl, n-C14:0) in the cytosol. Phosphatidylglycerol synthase (n-C14:0), encoded by WP_057822485.1.
- H2O + Phosphatidylglycerophosphate (ditetradecanoyl, n-C14:0) -> Phosphatidylglycerol (ditetradecanoyl, n-C14:0) + Phosphate in the cytosol. Phosphatidylglycerol phosphate phosphatase (n-C14:0), no gene assigned.
- H+ + Phosphate + Cis-tetradec-7-enoyl-[acyl-carrier protein] (n-C14:1) -> Acyl carrier protein + Tetradecanoyl-phosphate (n-C14:1) in the cytosol. Acyl-(acyl carrier protein):phosphate acyltransferase (C14:1), encoded by WP_057819840.1.
- Glycerol 3-phosphate + Tetradecanoyl-phosphate (n-C14:1) -> 1-tetradec-7-enoyl-sn-glycerol 3-phosphate + H+ + Phosphate in the cytosol. Acyl-phosphate:glycerol-3-phosphate acyltransferase (C14:1), encoded by WP_057818410.1 or WP_083487462.1.
- 1-tetradec-7-enoyl-sn-glycerol 3-phosphate + Cis-tetradec-7-enoyl-[acyl-carrier protein] (n-C14:1) -> Acyl carrier protein + 1,2-ditetradec-7-enoyl-sn-glycerol 3-phosphate in the cytosol. 1-tetradec-7-enoyl-sn-glycerol 3-phosphate O-acyltransferase (n-C14:1) (EC 2.3.1.51), no gene assigned.
- H+ + Palmitoyl-ACP (n-C16:0ACP) + Phosphate -> Acyl carrier protein + Hexadecanoyl-phosphate (n-C16:0) in the cytosol. Acyl-(acyl carrier protein):phosphate acyltransferase (C16:0), encoded by WP_057819840.1.
- Glycerol 3-phosphate + Hexadecanoyl-phosphate (n-C16:0) -> 1-hexadecanoyl-sn-glycerol 3-phosphate + H+ + Phosphate in the cytosol. Acyl-phosphate:glycerol-3-phosphate acyltransferase (C16:0), encoded by WP_057818410.1 or WP_083487462.1.
- 1-hexadecanoyl-sn-glycerol 3-phosphate + Palmitoyl-ACP (n-C16:0ACP) -> Acyl carrier protein + 1,2-dihexadecanoyl-sn-glycerol 3-phosphate in the cytosol. 1-hexadecanoyl-sn-glycerol 3-phosphate O-acyltransferase (n-C16:0) (EC 2.3.1.51), no gene assigned.
- CTP + H+ + 1,2-dihexadecanoyl-sn-glycerol 3-phosphate -> CDP-1,2-dihexadecanoylglycerol + Diphosphate in the cytosol. CDP-diacylglycerol synthetase (n-C16:0) (EC 2.7.7.41), encoded by WP_057817011.1.
- CDP-1,2-dihexadecanoylglycerol + Glycerol 3-phosphate -> CMP + H+ + Phosphatidylglycerophosphate (dihexadecanoyl, n-C16:0) in the cytosol. Phosphatidylglycerol synthase (n-C16:0) (EC 2.7.8.5), encoded by WP_057822485.1.
- H2O + Phosphatidylglycerophosphate (dihexadecanoyl, n-C16:0) -> Phosphatidylglycerol (dihexadecanoyl, n-C16:0) + Phosphate in the cytosol. Phosphatidylglycerol phosphate phosphatase (n-C16:0) (EC 3.1.3.27), no gene assigned.
- H+ + Cis-hexadec-9-enoyl-[acyl-carrier protein] (n-C16:1) + Phosphate -> Acyl carrier protein + Hexadecanoyl-phosphate (n-C16:1) in the cytosol. Acyl-(acyl carrier protein):phosphate acyltransferase (C16:1), encoded by WP_057819840.1.
- Glycerol 3-phosphate + Hexadecanoyl-phosphate (n-C16:1) -> 1-hexadec-9-enoyl-sn-glycerol 3-phosphate + H+ + Phosphate in the cytosol. Acyl-phosphate:glycerol-3-phosphate acyltransferase (C16:1), encoded by WP_057818410.1 or WP_083487462.1.
- 1-hexadec-9-enoyl-sn-glycerol 3-phosphate + Cis-hexadec-9-enoyl-[acyl-carrier protein] (n-C16:1) -> Acyl carrier protein + 1,2-dihexadec-9-enoyl-sn-glycerol 3-phosphate in the cytosol. 1-hexadec-7-enoyl-sn-glycerol 3-phosphate O-acyltransferase (n-C16:1) (EC 2.3.1.51), no gene assigned.
- CTP + H+ + 1,2-dihexadec-9-enoyl-sn-glycerol 3-phosphate -> CDP-1,2-dihexadec-9-enoylglycerol + Diphosphate in the cytosol. CDP-diacylglycerol synthetase (n-C16:1) (EC 2.7.7.41), encoded by WP_057817011.1.
- CDP-1,2-dihexadec-9-enoylglycerol + Glycerol 3-phosphate -> CMP + H+ + Phosphatidylglycerophosphate (dihexadec-9-enoyl, n-C16:1) in the cytosol. Phosphatidylglycerol synthase (n-C16:1) (EC 2.7.8.5), encoded by WP_057822485.1.
- H+ + Octadecanoyl-ACP (n-C18:0ACP) + Phosphate -> Acyl carrier protein + Octadecanoyl-phosphate (n-C18:0) in the cytosol. Acyl-(acyl carrier protein):phosphate acyltransferase (C18:0), encoded by WP_057819840.1.
- Glycerol 3-phosphate + Octadecanoyl-phosphate (n-C18:0) -> 1-octadecanoyl-sn-glycerol 3-phosphate + H+ + Phosphate in the cytosol. Acyl-phosphate:glycerol-3-phosphate acyltransferase (C18:0), encoded by WP_057818410.1 or WP_083487462.1.
- 1-octadecanoyl-sn-glycerol 3-phosphate + Octadecanoyl-ACP (n-C18:0ACP) -> Acyl carrier protein + 1,2-dioctadecanoyl-sn-glycerol 3-phosphate in the cytosol. 1-octadecanoyl-sn-glycerol 3-phosphate O-acyltransferase (n-C18:0) (EC 2.3.1.51), no gene assigned.
- CTP + H+ + 1,2-dioctadecanoyl-sn-glycerol 3-phosphate -> CDP-1,2-dioctadecanoylglycerol + Diphosphate in the cytosol. CDP-diacylglycerol synthetase (n-C18:0) (EC 2.7.7.41), encoded by WP_057817011.1.
- CDP-1,2-dioctadecanoylglycerol + Glycerol 3-phosphate -> CMP + H+ + Phosphatidylglycerophosphate (dioctadecanoyl, n-C18:0) in the cytosol. Phosphatidylglycerol synthase (n-C18:0) (EC 2.7.8.5), encoded by WP_057822485.1.
- H2O + Phosphatidylglycerophosphate (dioctadecanoyl, n-C18:0) -> Phosphatidylglycerol (dioctadecanoyl, n-C18:0) + Phosphate in the cytosol. Phosphatidylglycerol phosphate phosphatase (n-C18:0) (EC 3.1.3.27), no gene assigned.
- H+ + Cis-octadec-11-enoyl-[acyl-carrier protein] (n-C18:1) + Phosphate -> Acyl carrier protein + Octadecanoyl-phosphate (n-C18:1) in the cytosol. Acyl-(acyl carrier protein):phosphate acyltransferase (C18:1), encoded by WP_057819840.1.
- Glycerol 3-phosphate + Octadecanoyl-phosphate (n-C18:1) -> 1-octadec-11-enoyl-sn-glycerol 3-phosphate + H+ + Phosphate in the cytosol. Acyl-phosphate:glycerol-3-phosphate acyltransferase (C18:1), encoded by WP_057818410.1 or WP_083487462.1.
- 1-octadec-11-enoyl-sn-glycerol 3-phosphate + Cis-octadec-11-enoyl-[acyl-carrier protein] (n-C18:1) -> Acyl carrier protein + 1,2-dioctadec-11-enoyl-sn-glycerol 3-phosphate in the cytosol. 1-octadec-7-enoyl-sn-glycerol 3-phosphate O-acyltransferase (n-C18:1) (EC 2.3.1.51), no gene assigned.
- CTP + H+ + 1,2-dioctadec-11-enoyl-sn-glycerol 3-phosphate -> CDP-1,2-dioctadec-11-enoylglycerol + Diphosphate in the cytosol. CDP-diacylglycerol synthetase (n-C18:1) (EC 2.7.7.41), encoded by WP_057817011.1.
- CDP-1,2-dioctadec-11-enoylglycerol + Glycerol 3-phosphate -> CMP + H+ + Phosphatidylglycerophosphate (dioctadec-11-enoyl, n-C18:1) in the cytosol. Phosphatidylglycerol synthase (n-C18:1) (EC 2.7.8.5), encoded by WP_057822485.1.
- H2O + Phosphatidylglycerophosphate (dioctadec-11-enoyl, n-C18:1) -> Phosphatidylglycerol (dioctadec-11-enoyl, n-C18:1) + Phosphate in the cytosol. Phosphatidylglycerol phosphate phosphatase (n-C18:1) (EC 3.1.3.27), no gene assigned.
- Acetol + H+ + NADH -> (R)-Propane-1,2-diol + NAD+ in the cytosol. Aldose reductase (acetol), no gene assigned.
- 1,2-Diacyl-sn-glycerol (ditetradecanoyl, n-C14:0) + ATP -> ADP + H+ + 1,2-ditetradecanoyl-sn-glycerol 3-phosphate in the cytosol. Diacylglycerol kinase (n-C14:0), encoded by WP_057820133.1.
- 1,2-Diacyl-sn-glycerol (dihexadecanoyl, n-C16:0) + ATP -> ADP + H+ + 1,2-dihexadecanoyl-sn-glycerol 3-phosphate in the cytosol. Diacylglycerol kinase (n-C16:0) (EC 2.7.1.107), encoded by WP_057820133.1.
- 1,2-Diacyl-sn-glycerol (dioctadecanoyl, n-C18:0) + ATP -> ADP + H+ + 1,2-dioctadecanoyl-sn-glycerol 3-phosphate in the cytosol. Diacylglycerol kinase (n-C18:0), encoded by WP_057820133.1.
- Sn-Glycero-3-phosphocholine + H2O -> Choline + Glycerol 3-phosphate + H+ in the cytosol. Glycerophosphodiester phosphodiesterase (Glycerophosphocholine) (EC 3.1.4.46), encoded by WP_057818836.1 or WP_057821111.1 or WP_083487624.1 or WP_083487730.1.
- Dodecanoyl-ACP (n-C12:0ACP) + Glycerol 3-phosphate -> 1-dodecanoyl-sn-glycerol 3-phosphate + Acyl carrier protein in the cytosol. Glycerol-3-phosphate acyltransferase (C12:0) (EC 2.3.1.15), encoded by WP_057819840.1.
- Glycerol 3-phosphate + Myristoyl-ACP (n-C14:0ACP) -> 1-tetradecanoyl-sn-glycerol 3-phosphate + Acyl carrier protein in the cytosol. Glycerol-3-phosphate acyltransferase (C14:0) (EC 2.3.1.15), encoded by WP_057819840.1.
- Glycerol 3-phosphate + Palmitoyl-ACP (n-C16:0ACP) -> 1-hexadecanoyl-sn-glycerol 3-phosphate + Acyl carrier protein in the cytosol. Glycerol-3-phosphate acyltransferase (C16:0) (EC 2.3.1.15), encoded by WP_057819840.1 or WP_083487462.1.
- Glycerol 3-phosphate + Cis-hexadec-9-enoyl-[acyl-carrier protein] (n-C16:1) -> 1-hexadec-9-enoyl-sn-glycerol 3-phosphate + Acyl carrier protein in the cytosol. Glycerol-3-phosphate acyltransferase (C16:1) (EC 2.3.1.15), encoded by WP_057819840.1 or WP_083487462.1.
- Glycerol 3-phosphate + Octadecanoyl-ACP (n-C18:0ACP) -> 1-octadecanoyl-sn-glycerol 3-phosphate + Acyl carrier protein in the cytosol. Glycerol-3-phosphate acyltransferase (C18:0) (EC 2.3.1.15), encoded by WP_057819840.1 or WP_083487462.1.
- Glycerol 3-phosphate + Cis-octadec-11-enoyl-[acyl-carrier protein] (n-C18:1) -> 1-octadec-11-enoyl-sn-glycerol 3-phosphate + Acyl carrier protein in the cytosol. Glycerol-3-phosphate acyltransferase (C18:1) (EC 2.3.1.15), encoded by WP_057819840.1 or WP_083487462.1.
- Glycerol 3-phosphate + NAD+ <-> Dihydroxyacetone phosphate + H+ + NADH in the cytosol. Glycerol-3-phosphate dehydrogenase (NAD) (EC 1.1.1.94), encoded by WP_057819461.1.
- Glycerol 3-phosphate + Menaquinone 7 -> Dihydroxyacetone phosphate + Menaquinol 7 in the cytosol. Glycerol 3 phosphate dehydrogenase  menaquinone 7, encoded by WP_057817450.1.
- Sn-Glycero-3-phosphoethanolamine + H2O -> Ethanolamine + Glycerol 3-phosphate + H+ in the cytosol. Glycerophosphodiester phosphodiesterase (Glycerophosphoethanolamine) (EC 3.1.4.46), encoded by WP_057818836.1 or WP_057821111.1 or WP_083487624.1 or WP_083487730.1.
- Glycerophosphoserine + H2O -> Glycerol 3-phosphate + H+ + L-Serine in the cytosol. Glycerophosphodiester phosphodiesterase (Glycerophosphoserine) (EC 3.1.4.46), encoded by WP_057818836.1 or WP_057821111.1 or WP_083487730.1.
- Glycerophosphoserine + H2O -> Glycerol 3-phosphate + H+ + L-Serine in the periplasm. Glycerophosphodiester phosphodiesterase (Glycerophosphoserine) (EC 3.1.4.46), no gene assigned.
- Sn-Glycero-3-phospho-1-inositol + H2O -> Glycerol 3-phosphate + H+ + Myo-Inositol in the cytosol. Glycerophosphodiester phosphodiesterase (Glycerophosphoinositol) (EC 3.1.4.44), encoded by WP_057818836.1 or WP_057821111.1 or WP_083487730.1.
- 2-tetradec-7-enoyl-sn-glycerol 3-phosphate + H2O -> Glycerol 3-phosphate + 2 H+ + Tetradecenoate (n-C14:1) in the cytosol. Lysophospholipase L2 (2-acylglycerophosphotidate, n-C14:1) (EC 3.1.1.5), no gene assigned.
- 2-Acyl-sn-glycero-3-phosphoethanolamine (n-C14:1) + ATP + Tetradecenoate (n-C14:1) -> AMP + Phosphatidylethanolamine (ditetradec-7-enoyl, n-C14:1) + Diphosphate in the cytosol. 2-acyl-glycerophospho-ethanolamine acyltransferase (n-C14:1), no gene assigned.
- 2-Acyl-sn-glycero-3-phosphoglycerol (n-C12:0) + H2O -> Dodecanoate (n-C12:0) + Glycerophosphoglycerol + H+ in the cytosol. Lysophospholipase L2 (2-acylglycerophosphoglycerol, n-C12:0), no gene assigned.
- Glycerophosphoglycerol + H2O -> Glycerol + Glycerol 3-phosphate + H+ in the cytosol. Glycerophosphodiester phosphodiesterase (Glycerophosphoglycerol) (EC 3.1.4.46), encoded by WP_057818836.1 or WP_057821111.1 or WP_083487624.1 or WP_083487730.1.
- 2-Acyl-sn-glycero-3-phosphoglycerol (n-C14:0) + H2O -> Glycerophosphoglycerol + H+ + Tetradecanoate (n-C14:0) in the cytosol. Lysophospholipase L2 (2-acylglycerophosphoglycerol, n-C14:0), no gene assigned.
- 2-Acyl-sn-glycero-3-phosphoethanolamine (n-C14:0) + ATP + Tetradecanoate (n-C14:0) -> AMP + Phosphatidylethanolamine (ditetradecanoyl, n-C14:0) + Diphosphate in the cytosol. 2-acyl-glycerophospho-ethanolamine acyltransferase (n-C14:0), no gene assigned.
- 2-Acyl-sn-glycero-3-phosphoglycerol (n-C16:0) + H2O -> Glycerophosphoglycerol + H+ + Hexadecanoate (n-C16:0) in the cytosol. Lysophospholipase L2 (2-acylglycerophosphoglycerol, n-C16:0), no gene assigned.
- 2-Acyl-sn-glycero-3-phosphoethanolamine (n-C16:0) + ATP + Hexadecanoate (n-C16:0) -> AMP + Phosphatidylethanolamine (dihexadecanoyl, n-C16:0) + Diphosphate in the cytosol. 2-acyl-glycerophospho-ethanolamine acyltransferase (n-C16:0) (EC 2.3.1.40), no gene assigned.
- 2-Acyl-sn-glycero-3-phosphoglycerol (n-C16:1) + H2O -> Glycerophosphoglycerol + H+ + Hexadecenoate (n-C16:1) in the cytosol. Lysophospholipase L2 (2-acylglycerophosphoglycerol, n-C16:1), no gene assigned.
- 2-Acyl-sn-glycero-3-phosphoglycerol (n-C18:0) + H2O -> Glycerophosphoglycerol + H+ + Octadecanoate (n-C18:0) in the cytosol. Lysophospholipase L2 (2-acylglycerophosphoglycerol, n-C18:0), no gene assigned.
- 2-Acyl-sn-glycero-3-phosphoethanolamine (n-C18:0) + ATP + Octadecanoate (n-C18:0) -> AMP + Phosphatidylethanolamine (dioctadecanoyl, n-C18:0) + Diphosphate in the cytosol. 2-acyl-glycerophospho-ethanolamine acyltransferase (n-C18:0) (EC 2.3.1.40), no gene assigned.
- 2-Acyl-sn-glycero-3-phosphoglycerol (n-C18:1) + H2O -> Glycerophosphoglycerol + H+ + Octadecenoate (n-C18:1) in the cytosol. Lysophospholipase L2 (2-acylglycerophosphoglycerol, n-C18:1), no gene assigned.
- 2-Acyl-sn-glycero-3-phosphoethanolamine (n-C18:1) + ATP + Octadecenoate (n-C18:1) -> AMP + Phosphatidylethanolamine (dioctadec-11-enoyl, n-C18:1) + Diphosphate in the cytosol. 2-acyl-glycerophospho-ethanolamine acyltransferase (n-C18:1), no gene assigned.
- H2O + 1,2-dihexadecanoyl-sn-glycerol 3-phosphate -> 1,2-Diacyl-sn-glycerol (dihexadecanoyl, n-C16:0) + Phosphate in the periplasm. Phosphatidate phosphatase (periplasmic, n-C16:0) (EC 3.1.3.4), no gene assigned.
- H2O + Phosphatidylglycerophosphate (ditetradecanoyl, n-C14:0) -> Phosphatidylglycerol (ditetradecanoyl, n-C14:0) + Phosphate in the periplasm. Phosphatidylglycerol phosphate phosphatase (periplasm, n-C14:0), no gene assigned.
- 2 Phosphatidylglycerol (ditetradecanoyl, n-C14:0) <-> Cardiolipin (tetratetradecanoyl, n-C14:0) + Glycerol in the periplasm. Cardiolipin synthase (periplasmic, n-C14:0), no gene assigned.
- Cardiolipin (tetratetradecanoyl, n-C14:0) + H2O -> H+ + 1,2-ditetradecanoyl-sn-glycerol 3-phosphate + Phosphatidylglycerol (ditetradecanoyl, n-C14:0) in the periplasm. Cardiolipin hydrolase (periplasm, n-C14:0), no gene assigned.
- H2O + 1,2-ditetradecanoyl-sn-glycerol 3-phosphate -> 1,2-Diacyl-sn-glycerol (ditetradecanoyl, n-C14:0) + Phosphate in the periplasm. Phosphatidate phosphatase (periplasmic, n-C14:0), no gene assigned.
- H2O + Phosphatidylglycerol (ditetradecanoyl, n-C14:0) -> 2-Acyl-sn-glycero-3-phosphoglycerol (n-C14:0) + H+ + Tetradecanoate (n-C14:0) in the periplasm. Phospholipase A1 (phosphatidylglycerol, n-C14:0) (periplasm), no gene assigned.
- 2 Phosphatidylglycerol (dioctadecanoyl, n-C18:0) <-> Cardiolipin (tetraoctadecanoyl, n-C18:0) + Glycerol in the periplasm. Cardiolipin synthase (periplasmic, n-C18:0), no gene assigned.
- Cardiolipin (tetraoctadecanoyl, n-C18:0) + H2O -> H+ + 1,2-dioctadecanoyl-sn-glycerol 3-phosphate + Phosphatidylglycerol (dioctadecanoyl, n-C18:0) in the periplasm. Cardiolipin hydrolase (periplasm, n-C18:0), no gene assigned.
- H2O + 1,2-dioctadecanoyl-sn-glycerol 3-phosphate -> 1,2-Diacyl-sn-glycerol (dioctadecanoyl, n-C18:0) + Phosphate in the periplasm. Phosphatidate phosphatase (periplasmic, n-C18:0), no gene assigned.
- H2O + Phosphatidylglycerol (dioctadecanoyl, n-C18:0) -> 2-Acyl-sn-glycero-3-phosphoglycerol (n-C18:0) + H+ + Octadecanoate (n-C18:0) in the periplasm. Phospholipase A1 (phosphatidylglycerol, n-C18:0) (periplasm), no gene assigned.
- H2O + Phosphatidylglycerophosphate (dihexadec-9-enoyl, n-C16:1) -> Phosphatidylglycerol (dihexadec-9-enoyl, n-C16:1) + Phosphate in the periplasm. Phosphatidylglycerol phosphate phosphatase (periplasm, n-C16:1) (EC 3.1.3.27), no gene assigned.
- H2O + Phosphatidylglycerol (dihexadec-9-enoyl, n-C16:1) -> 2-Acyl-sn-glycero-3-phosphoglycerol (n-C16:1) + H+ + Hexadecenoate (n-C16:1) in the periplasm. Phospholipase A1 (phosphatidylglycerol, n-C16:1) (periplasm), no gene assigned.
- H2O + Phosphatidylglycerophosphate (dioctadecanoyl, n-C18:0) -> Phosphatidylglycerol (dioctadecanoyl, n-C18:0) + Phosphate in the periplasm. Phosphatidylglycerol phosphate phosphatase (periplasm, n-C18:0) (EC 3.1.3.27), no gene assigned.
- H2O + 1,2-ditetradec-7-enoyl-sn-glycerol 3-phosphate -> 2-tetradec-7-enoyl-sn-glycerol 3-phosphate + Tetradecenoate (n-C14:1) in the periplasm. Phospholipase A1 (phosphatidate, n-C14:1) (periplasm) (EC 3.1.1.32), no gene assigned.
- H2O + Phosphatidylethanolamine (ditetradecanoyl, n-C14:0) -> 2-Acyl-sn-glycero-3-phosphoethanolamine (n-C14:0) + H+ + Tetradecanoate (n-C14:0) in the periplasm. Phospholipase A1 (phosphatidylethanolamine, n-C14:0) (periplasm), no gene assigned.
- H2O + Phosphatidylethanolamine (ditetradec-7-enoyl, n-C14:1) -> 2-Acyl-sn-glycero-3-phosphoethanolamine (n-C14:1) + H+ + Tetradecenoate (n-C14:1) in the periplasm. Phospholipase A1 (phosphatidylethanolamine, n-C14:1) (periplasm), no gene assigned.
- H2O + Phosphatidylethanolamine (dihexadecanoyl, n-C16:0) -> 2-Acyl-sn-glycero-3-phosphoethanolamine (n-C16:0) + H+ + Hexadecanoate (n-C16:0) in the periplasm. Phospholipase A1 (phosphatidylethanolamine, n-C16:0) (periplasm) (EC 3.1.1.32), no gene assigned.
- H2O + Phosphatidylethanolamine (dioctadecanoyl, n-C18:0) -> 2-Acyl-sn-glycero-3-phosphoethanolamine (n-C18:0) + H+ + Octadecanoate (n-C18:0) in the periplasm. Phospholipase A1 (phosphatidylethanolamine, n-C18:0) (periplasm) (EC 3.1.1.32), no gene assigned.
- H2O + Phosphatidylethanolamine (dioctadec-11-enoyl, n-C18:1) -> 2-Acyl-sn-glycero-3-phosphoethanolamine (n-C18:1) + H+ + Octadecenoate (n-C18:1) in the periplasm. Phospholipase A1 (phosphatidylethanolamine, n-C18:1) (periplasm), no gene assigned.
- H2O + Phosphatidylglycerol (didodecanoyl, n-C12:0) -> 2-Acyl-sn-glycero-3-phosphoglycerol (n-C12:0) + Dodecanoate (n-C12:0) + H+ in the periplasm. Phospholipase A1 (phosphatidylglycerol, n-C12:0) (periplasm), no gene assigned.
- H2O + Phosphatidylglycerol (dihexadecanoyl, n-C16:0) -> 2-Acyl-sn-glycero-3-phosphoglycerol (n-C16:0) + H+ + Hexadecanoate (n-C16:0) in the periplasm. Phospholipase A1 (phosphatidylglycerol, n-C16:0) (periplasm), no gene assigned.
- H2O + Phosphatidylglycerol (dioctadec-11-enoyl, n-C18:1) -> 2-Acyl-sn-glycero-3-phosphoglycerol (n-C18:1) + H+ + Octadecenoate (n-C18:1) in the periplasm. Phospholipase A1 (phosphatidylglycerol, n-C18:1) (periplasm), no gene assigned.
- H2O + Phosphatidylethanolamine (didodecanoyl, n-C12:0) -> 1-Acyl-sn-glycero-3-phosphoethanolamine (n-C12:0) + Dodecanoate (n-C12:0) + H+ in the periplasm. Phospholipase A2 (phosphatidylethanolamine, n-C12:0) (periplasm), no gene assigned.
- 1-Acyl-sn-glycero-3-phosphoethanolamine (n-C12:0) + H2O -> Dodecanoate (n-C12:0) + Sn-Glycero-3-phosphoethanolamine + H+ in the periplasm. Lysophospholipase L1 (2-acylglycerophosphoethanolamine, n-C12:0) (periplasm), no gene assigned.